Selenocompound metabolism - Xanthomonas hydrangeae
KEGG pathway xhd00450
Organism: Xanthomonas hydrangeae (Prokaryotes > Bacteria > other Gammaproteobacteria > Xanthomonas)
Projected from a reference pathway through KEGG orthologs, so not all of it need apply to this organism.
Class: Metabolism > Metabolism of other amino acids

Reactions
* L-Selenocysteine => L-Alanine + Hydrogen selenide. L-Selenocysteine + Reduced acceptor <=> Hydrogen selenide + L-Alanine + Acceptor (R03599, EC 4.4.1.16). Catalysed by cysteine desulfurase / selenocysteine lyase: sufS (LMG31886_14170).
* Selenate => Adenylyl selenate. ATP + Selenate <=> Diphosphate + Adenylyl selenate (R04929, EC 2.7.7.4). Catalysed by bifunctional enzyme CysN/CysC: cysNC (LMG31886_10560); sulfate adenylyltransferase subunit 2: cysD (LMG31886_10550).
* Se-Methyl-L-selenocysteine => Methaneselenol. Se-Methyl-L-selenocysteine + H2O <=> Pyruvate + Ammonia + Methaneselenol (R09366, EC 4.4.1.1). Catalysed by cystathionine gamma-lyase: metC (LMG31886_36920).
* L-Selenocysteine => L-Selenocystathionine. O-Phosphorylhomoserine + L-Selenocysteine <=> L-Selenocystathionine + Orthophosphate (R04944, EC 2.5.1.48). Catalysed by cystathionine gamma-synthase: metB (LMG31886_13090).
* Selenohomocysteine => L-Selenomethionine. Selenohomocysteine + 5-Methyltetrahydropteroyltri-L-glutamate <=> L-Selenomethionine + Tetrahydropteroyltri-L-glutamate (R09365, EC 2.1.1.13, 2.1.1.14). Catalysed by 5-methyltetrahydrofolate--homocysteine methyltransferase: metH_1 (LMG31886_27670), metH_2 (LMG31886_27680); 5-methyltetrahydropteroyltriglutamate--homocysteine methyltransferase: xecA1 (LMG31886_03740).
* L-Selenomethionine => Methaneselenol. L-Selenomethionine + H2O <=> Methaneselenol + Ammonia + 2-Oxobutanoate (R04770, EC 4.4.1.1). Catalysed by cystathionine gamma-lyase: metC.
* L-Selenomethionine => Selenomethionyl-tRNA(Met). ATP + L-Selenomethionine + tRNA(Met) <=> AMP + Diphosphate + Selenomethionyl-tRNA(Met) (R04773, EC 6.1.1.10). Catalysed by methionyl-tRNA synthetase: metG (LMG31886_29300).
* L-Selenocysteine => L-Selenocystathionine. O-Succinyl-L-homoserine + L-Selenocysteine <=> L-Selenocystathionine + Succinate (R04946, EC 2.5.1.48). Catalysed by cystathionine gamma-synthase: metB.
* Selenite => Hydrogen selenide. Hydrogen selenide + 3 NADP+ + 3 H2O <=> Selenite + 3 NADPH + 5 H+ (R03596, EC 1.8.1.9). Catalysed by thioredoxin reductase (NADPH): LMG31886_23110, LMG31886_31590.
* Methylselenic acid => Methaneselenol. 2 NADPH + 2 H+ + Methylselenic acid <=> 2 NADP+ + 2 H2O + Methaneselenol (R09372, EC 1.8.1.9). Catalysed by thioredoxin reductase (NADPH): LMG31886_23110, LMG31886_31590.
